XMP biosynthesis via salvage pathway in Porphyromonas loveana

Class: Purine metabolism. Proteins placed by automatic annotation (unreviewed entries).

Sub-pathway: XMP from xanthine
Step 1 of 1: xanthine phosphoribosyltransferase (EC 2.4.2.22). Genes: xpt (C7382_11927, A0A2U1F4D5)
  XMP + diphosphate = xanthine + 5-phospho-alpha-D-ribose 1-diphosphate [RHEA:10800]
